IMP biosynthesis via salvage pathway in Herpetosiphon aurantiacus DSM 785

Class: Purine metabolism. Proteins placed by automatic annotation (unreviewed entries).

Sub-pathway: IMP from hypoxanthine
Step 1 of 1: hypoxanthine phosphoribosyltransferase (EC 2.4.2.8). Genes: Haur_3028 (A9B4U3)
  IMP + diphosphate = hypoxanthine + 5-phospho-alpha-D-ribose 1-diphosphate [RHEA:17973]
  GMP + diphosphate = guanine + 5-phospho-alpha-D-ribose 1-diphosphate [RHEA:25424]
